Aromatic Acid Breakdown in Devosia insulae DS 56
Subsystem of EMBL GEMs Devosia insulae DS 56, a genome-scale metabolic model of Devosia insulae DS 56. It holds 3 reactions and 2 genes.
The model file names no subsystems; reactions are grouped by the subsystem or pathway that their identifiers have in BiGG, VMH, KEGG or MetaCyc, so a group may be only a fragment of its pathway.

reaction | equation | compartment | EC | gene rule | PMID
3HOXPACt2pp: HPA permease | H+ [periplasm] + 3 Hydroxyphenylacetic acid [periplasm] -> H+ [cytosol] + 3 Hydroxyphenylacetic acid [cytosol] | several | - | WP_069912286.1 | -
3HPAOX: HPA monooxygenase | H+ + NADH + O2 + 3 Hydroxyphenylacetic acid -> H2O + NAD+ + 3-4-Dihydroxyphenylacetate | cytosol | 1.14.14.9 | - | -
PACt1: Phenylacetic acid transport via outer membrane porin | Phenylacetic acid [extracellular space] <-> Phenylacetic acid [periplasm] | several | - | WP_069910422.1 | -

Genes: WP_069912286.1, WP_069910422.1